Type III secretion system in Ensifer adhaerens Casida A

Genome GCF_000697965.2 (Alphaproteobacteria); 4 of 37 orthologous groups present.

- MltE, Lytic murein transglycosylase or regulatory protein (may contain LysM/invasin domain), includes type III secretion system proteins IagB/IpgF/YsaH (COG0741): FA04_RS01460 (WP_034800733.1, 185 aa), FA04_RS03955 (WP_034804164.1, 688 aa), FA04_RS07170 (WP_082566343.1, 290 aa), FA04_RS11015 (WP_034792405.1, 175 aa), FA04_RS11040 (WP_034792386.1, 344 aa)
- SctG, Type III secretion system pilotin YscW/InvH/MxiM, SctG/YbaY family (COG3126): FA04_RS00840 (WP_034797135.1, 137 aa)
- SctN, Flagellar biosynthesis/Type III secretion system ATPase FliI/YscN/InvC/EscN, SctN family (COG1157): FA04_RS01360 (WP_034797576.1, 463 aa)
- SctQ, Flagellar biosynthesis/Type III secretion system protein FliN/YscQ/SpaO/HrcQ, SctQ family (COG1886): FA04_RS01335 (WP_034796923.1, 202 aa), FA04_RS25465 (WP_051659531.1, 106 aa)
Not found in this genome: FlgN (COG3418), LcrH (COG6021), LcrQ (COG6030), SctA (COG6009), SctB (COG6010), SctD (COG6011), SctE (COG5613), SctF (COG6012), SctI (COG6013), SctJ (COG4669), SctK (COG6014), SctL (COG1317), SctO (COG6015), SctP (COG6016), SctR (COG4790), SctS (COG4794), SctT (COG4791), SctU (COG4792), SctV (COG4789), SctW (COG6017), SycN (COG6023), TyeA (COG6024), YlqH (COG2257), YopE (COG6025), YopH (COG5599), YopM (COG4886), YopP (COG6026), YopR (COG6028), YopT (COG6029), YscB (COG6020), YscE (COG6019), YscG (COG6018), YscX (COG6022)
